# Vesicle trafficking > ER export trafficking > protein cargo receptor activities > P24 GPI-anchor protein cargo receptor complex

Organism: Secale cereale
Source: MapMan bin assignment (PLAZA 5.0)

Vesicle trafficking > ER export trafficking > protein cargo receptor activities > P24 GPI-anchor protein cargo receptor complex > component p24-beta (4):
GWHGASIY027033, GWHGASIY027091, GWHGASIY028226, GWHGASIY038978

Vesicle trafficking > ER export trafficking > protein cargo receptor activities > P24 GPI-anchor protein cargo receptor complex > component p24-delta (5):
- GWHGASIY007183
- GWHGASIY011333
- GWHGASIY021065
- GWHGASIY021090
- GWHGASIY033452

Identifier: 22.1.2.1
Parent bin: Vesicle trafficking > ER export trafficking > protein cargo receptor activities
Child terms with annotated genes: Vesicle trafficking > ER export trafficking > protein cargo receptor activities > P24 GPI-anchor protein cargo receptor complex > component p24-beta (4); Vesicle trafficking > ER export trafficking > protein cargo receptor activities > P24 GPI-anchor protein cargo receptor complex > component p24-delta (5)
